Organism: Chryseobacterium panacisoli. Proteins placed by automatic annotation (unreviewed entries).

Sub-pathway: L-proline from L-glutamate 5-semialdehyde
Step 1 of 1: pyrroline-5-carboxylate reductase (EC 1.5.1.2). Genes: proC (FW781_08360, A0A5D8ZYD8)
  L-proline + NADP(+) = (S)-1-pyrroline-5-carboxylate + NADPH + 2 H(+) [RHEA:14109]
  L-proline + NAD(+) = (S)-1-pyrroline-5-carboxylate + NADH + 2 H(+) [RHEA:14105]

Not placed at a step:
Other members. Genes: rocD (FW781_10190, A0A5D8ZZ99)

Pathway: L-proline biosynthesis (amino-acid biosynthesis) in Chryseobacterium panacisoli.
